Lipoprotein biosynthesis (signal peptide cleavage) in Pseudochryseolinea flava

Class: Protein modification. Proteins placed by automatic annotation (unreviewed entries).

Other members. Genes: lspA (DQQ10_10865, A0A364Y3E0), lspA (DQQ10_01350, A0A364Y6U8)
